Coenzyme metabolism > tetrahydrofolate metabolism > p-aminobenzoate biosynthesis > aminodeoxychorismate synthase
Ananas comosus, MapMan bin assignment (PLAZA 5.0)

Identifier: 7.5.1.1
Parent bin: Coenzyme metabolism > tetrahydrofolate metabolism > p-aminobenzoate biosynthesis

Genes assigned to this bin (1):
- Aco011443
